One subsystem of EMBL GEMs Hyphomonas johnsonii MHS 2, a genome-scale metabolic model of Hyphomonas johnsonii MHS 2: 3 reactions and 2 genes.
The model file names no subsystems; reactions are grouped by the subsystem or pathway that their identifiers have in BiGG, VMH, KEGG or MetaCyc, so a group may be only a fragment of its pathway.

- D-Fructose 1-phosphate <=> Dihydroxyacetone phosphate + D-Glyceraldehyde in the cytosol. D Fructose 1 phosphate D glyceraldehyde 3 phosphate lyase (EC 4.1.2.13), no gene assigned.
- GTP + H+ + D-Mannose 1-phosphate => GDP-D-mannose + Diphosphate in the cytosol. Mannose 1 phosphate guanylyltransferase (EC 2.7.7.13), encoded by WP_035614794.1.
- NAD+ + D-Sorbitol => D-Fructose + H+ + NADH in the cytosol. D sorbitol dehydrogenase  D fructose producing (EC 1.1.1.15), encoded by WP_035615468.1.

Subsystem: Fructose and mannose metabolism